595468.4 (emmamglass/ProbioticsAndWomensHealth): Pantothenate and CoA biosynthesis
Organism: Gleimia hominis
10 reactions and 7 genes.
The model file names no subsystems; reactions are grouped by the subsystem or pathway that their identifiers have in BiGG, VMH, KEGG or MetaCyc, so a group may be only a fragment of its pathway.
The model names genes by KEGG entries, such as tpyo:X956_07540. These are probably homologs, not this organism's own genes.

1. 2,3-Dihydroxy-3-Methylbutanoate:Nadp+ Oxidoreductase (Isomerizing), EC 1.1.1.86
   ALCTT + NADPH + H+ <=> 2,3-Dihydroxy-isovalerate + NADP  (cytosol)
   Genes: tpyo:X956_07540

2. CoA:apo-[acyl-carrier-protein] pantetheinephosphotransferase, EC 2.7.8.-, 2.7.8.7
   apo-ACP + CoA <=> Adenosine 3-5-bisphosphate + ACP  (cytosol)
   Genes: actz:CWT12_05685

3. 3-CH3-2-OXOBUTANOATE-OH-CH3-XFER-RXN, EC 2.1.2.11
   3-Methyl-2-oxobutanoate + H2O + 5-10-Methylenetetrahydrofolate <=> 2-Dehydropantoate + Tetrahydrofolate  (cytosol)
   Genes: soo:FBF35_04865

4. ATP:pantothenate 4'-phosphotransferase, EC 2.7.1.33, 2.7.1.34
   Pantetheine + ATP <=> Phosphopantetheine + ADP + H+  (cytosol)
   Genes: cfi:Celf_1046

5. Pantetheine-Phosphate Adenylyltransferase, EC 2.7.7.3
   ATP + Phosphopantetheine => PPi + Dephospho-CoA  (cytosol)
   Genes: arq:BWQ92_19025

6. Dephospho-Coa Kinase, EC 2.7.1.24
   Dephospho-CoA + ATP => ADP + CoA + H+  (cytosol)
   Genes: ria:C7V51_04055

7. ATP:pantothenate 4'-phosphotransferase, EC 2.7.1.33
   ATP + PAN <=> ADP + H+ + 4-phosphopantothenate  (cytosol)
   Genes: cfi:Celf_1046

8. (R)-4'-Phosphopantothenate:L-Cysteine Ligase, EC 6.3.2.5
   4-phosphopantothenate + CTP + L-Cysteine => PPi + CMP + 2 H+ + (R)-4'-Phosphopantothenoyl-L-cysteine  (cytosol)
   Genes: bcv:Bcav_2044

9. N-[(R)-4'-Phosphopantothenoyl]-L-cysteine carboxy-lyase, EC 4.1.1.36
   (R)-4'-Phosphopantothenoyl-L-cysteine + H+ => Phosphopantetheine + CO2  (cytosol)
   Genes: bcv:Bcav_2044

10. ATP:pantothenate 4'-phosphotransferase, EC 2.7.1.33
   N-Pantothenoylcysteine + ATP <=> ADP + H+ + (R)-4'-Phosphopantothenoyl-L-cysteine  (cytosol)
   Genes: cfi:Celf_1046

Genes: tpyo:X956_07540, ria:C7V51_04055, actz:CWT12_05685, bcv:Bcav_2044, soo:FBF35_04865, arq:BWQ92_19025, cfi:Celf_1046